Anaplerotic Reactions in Thermoanaerobacter kivui DSM 2030 LKT 1
Subsystem of EMBL GEMs Thermoanaerobacter kivui DSM 2030 LKT 1, a genome-scale metabolic model of Thermoanaerobacter kivui DSM 2030 LKT 1. It holds 4 reactions and 4 genes.
The model file names no subsystems; reactions are grouped by the subsystem or pathway that their identifiers have in BiGG, VMH, KEGG or MetaCyc, so a group may be only a fragment of its pathway.

- L-Malate + Nicotinamide adenine dinucleotide => CO2 + Nicotinamide adenine dinucleotide - reduced + Pyruvate in the cytosol. Malic enzyme (NAD) (EC 1.1.1.39), encoded by WP_049685847.1.
- L-Malate + Nicotinamide adenine dinucleotide phosphate => CO2 + Nicotinamide adenine dinucleotide phosphate - reduced + Pyruvate in the cytosol. Malic enzyme (NADP) (EC 1.1.1.40), encoded by WP_049685847.1.
- H2O + Diphosphate => H+ + 2 Phosphate in the cytosol. Inorganic diphosphatase (EC 3.6.1.1), encoded by WP_049685187.1 or WP_049685908.1 or WP_049685912.1.
- H2O + Inorganic triphosphate => H+ + Phosphate + Diphosphate in the cytosol. Inorganic triphosphatase (EC 3.6.1.25), encoded by WP_049685187.1 or WP_049685908.1.